AGORA2 Clostridiales sp 1 7 47FAA: Peptide metabolism
Organism: Clostridiales sp 1 7 47FAA
18 reactions and 5 genes.

- L-alanyl-L-aspartate + H2O <=> L-alanine + L-aspartate in the cytosol. Hydrolysis of L-alanyl-L-aspartate (EC 3.4.11.23), encoded by 457421.5.peg.1217 or 457421.5.peg.2585 or 457421.5.peg.4243 or 457421.5.peg.5641 or 457421.5.peg.740.
- L-alanyl-L-glutamine + H2O <=> L-alanine + L-glutamine in the cytosol. Hydrolysis of L-alanyl-L-glutamine (EC 3.4.11.23), encoded by 457421.5.peg.1217 or 457421.5.peg.2585 or 457421.5.peg.4243 or 457421.5.peg.5641 or 457421.5.peg.740.
- L-alanyl-L-glutamate + H2O <=> L-alanine + L-glutamate in the cytosol. Hydrolysis of L-alanyl-L-glutamate (EC 3.4.11.23), encoded by 457421.5.peg.1217 or 457421.5.peg.2585 or 457421.5.peg.4243 or 457421.5.peg.5641 or 457421.5.peg.740.
- L-alanylglycine + H2O <=> L-alanine + Glycine in the cytosol. Hydrolysis of L-alanylglycine (EC 3.4.11.23), encoded by 457421.5.peg.1217 or 457421.5.peg.2585 or 457421.5.peg.4243 or 457421.5.peg.5641 or 457421.5.peg.740.
- L-alanyl-L-histidine + H2O <=> L-alanine + L-histidine in the cytosol. Hydrolysis of L-alanyl-L-histidine (EC 3.4.11.23), encoded by 457421.5.peg.1217 or 457421.5.peg.2585 or 457421.5.peg.4243 or 457421.5.peg.5641 or 457421.5.peg.740.
- L-alanyl-L-leucine + H2O <=> L-alanine + L-leucine in the cytosol. Hydrolysis of L-alanyl-L-leucine (EC 3.4.11.23), encoded by 457421.5.peg.1217 or 457421.5.peg.2585 or 457421.5.peg.4243 or 457421.5.peg.5641 or 457421.5.peg.740.
- L-alanyl-L-threonine + H2O <=> L-alanine + L-threonine in the cytosol. Hydrolysis of L-alanyl-L-threonine (EC 3.4.11.23), encoded by 457421.5.peg.1217 or 457421.5.peg.2585 or 457421.5.peg.4243 or 457421.5.peg.5641 or 457421.5.peg.740.
- H2O + L-methionyl-L-alanine <=> L-alanine + L-methionine in the cytosol. Hydrolysis of L-methionyl-L-alanine (EC 3.4.11.23), encoded by 457421.5.peg.1217 or 457421.5.peg.2585 or 457421.5.peg.4243 or 457421.5.peg.5641 or 457421.5.peg.740.
- Glycyl-L-methionine + H2O <=> Glycine + L-methionine in the cytosol. Hydrolysis of Glycyl-L-methionine (EC 3.4.11.23), encoded by 457421.5.peg.1217 or 457421.5.peg.2585 or 457421.5.peg.4243 or 457421.5.peg.5641 or 457421.5.peg.740.
- Glycyl-L-asparagine + H2O <=> L-asparagine + Glycine in the cytosol. Hydrolysis of Glycyl-L-asparagine (EC 3.4.11.23), encoded by 457421.5.peg.1217 or 457421.5.peg.2585 or 457421.5.peg.4243 or 457421.5.peg.5641 or 457421.5.peg.740.
- Glycyl-L-aspartate + H2O <=> L-aspartate + Glycine in the cytosol. Hydrolysis of Glycyl-L-aspartate (EC 3.4.11.23), encoded by 457421.5.peg.1217 or 457421.5.peg.2585 or 457421.5.peg.4243 or 457421.5.peg.5641 or 457421.5.peg.740.
- Glycyl-L-glutamine + H2O <=> L-glutamine + Glycine in the cytosol. Hydrolysis of Glycyl-L-glutamine (EC 3.4.11.23), encoded by 457421.5.peg.1217 or 457421.5.peg.2585 or 457421.5.peg.4243 or 457421.5.peg.5641 or 457421.5.peg.740.
- Glycyl-L-glutamate + H2O <=> L-glutamate + Glycine in the cytosol. Hydrolysis of Glycyl-L-glutamate (EC 3.4.11.23), encoded by 457421.5.peg.1217 or 457421.5.peg.2585 or 457421.5.peg.4243 or 457421.5.peg.5641 or 457421.5.peg.740.
- Glycylleucine + H2O <=> Glycine + L-leucine in the cytosol. Hydrolysis of Glycylleucine (EC 3.4.11.2), encoded by 457421.5.peg.1217 or 457421.5.peg.2585 or 457421.5.peg.4243 or 457421.5.peg.5641 or 457421.5.peg.740.
- Glycylphenylalanine + H2O <=> Glycine + L-phenylalanine in the cytosol. Hydrolysis of Glycylphenylalanine (EC 3.4.11.2), encoded by 457421.5.peg.1217 or 457421.5.peg.2585 or 457421.5.peg.4243 or 457421.5.peg.5641 or 457421.5.peg.740.
- Glycylproline + H2O <=> Glycine + L-proline in the cytosol. Hydrolysis of Prolylglycine (EC 3.4.13.18), encoded by 457421.5.peg.1217 or 457421.5.peg.2585 or 457421.5.peg.4243 or 457421.5.peg.5641 or 457421.5.peg.740.
- Glycyl-L-tyrosine + H2O <=> Glycine + L-tyrosine in the cytosol. Hydrolysis of Glycyl-L-tyrosine (EC 3.4.11.23), encoded by 457421.5.peg.1217 or 457421.5.peg.2585 or 457421.5.peg.4243 or 457421.5.peg.5641 or 457421.5.peg.740.
- Gly-Cys + H2O => L-cysteine + Glycine in the cytosol. Gly-Cys aminopeptidase, encoded by 457421.5.peg.1217 or 457421.5.peg.2585 or 457421.5.peg.4243 or 457421.5.peg.5641 or 457421.5.peg.740.

Genes: 457421.5.peg.1217, 457421.5.peg.2585, 457421.5.peg.4243, 457421.5.peg.5641, 457421.5.peg.740